Organism: Gossypium raimondii
Source: PlantRegMap
Method: promoter scan with the factor's binding motif, no further support

Genes with the motif in their promoter (450):
Gorai.001G019500, Gorai.001G027100, Gorai.001G028400, Gorai.001G033400, Gorai.001G049400, Gorai.001G087600, Gorai.001G101000, Gorai.001G105200, Gorai.001G118000, Gorai.001G119400, Gorai.001G127600, Gorai.001G138300, Gorai.001G139700, Gorai.001G142100, Gorai.001G153100, Gorai.001G165500, Gorai.001G184200, Gorai.001G184600, Gorai.001G186400, Gorai.001G187700, Gorai.001G200600, Gorai.001G200900, Gorai.001G206000, Gorai.001G207600, Gorai.001G214800,
Gorai.001G215600, Gorai.001G222500, Gorai.001G223800, Gorai.001G227600, Gorai.001G228900, Gorai.001G229200, Gorai.001G263700, Gorai.002G008300, Gorai.002G020700, Gorai.002G033100, Gorai.002G038000, Gorai.002G040000, Gorai.002G044700, Gorai.002G073100, Gorai.002G073200, Gorai.002G121200, Gorai.002G122900, Gorai.002G123000, Gorai.002G123700, Gorai.002G137500, Gorai.002G138600, Gorai.002G139500, Gorai.002G146200, Gorai.002G153000, Gorai.002G169800,
Gorai.002G170000, Gorai.002G170100, Gorai.002G170200, Gorai.002G191600, Gorai.002G196600, Gorai.002G200700, Gorai.002G206900, Gorai.002G214200, Gorai.002G233000, Gorai.002G233100, Gorai.002G248000, Gorai.002G254500, Gorai.002G254600, Gorai.003G021100, Gorai.003G021700, Gorai.003G023500, Gorai.003G025200, Gorai.003G030300, Gorai.003G037000, Gorai.003G038700, Gorai.003G042400, Gorai.003G043200, Gorai.003G056900, Gorai.003G067900, Gorai.003G068100,
Gorai.003G082600, Gorai.003G086400, Gorai.003G087600, Gorai.003G094200, Gorai.003G096300, Gorai.003G098700, Gorai.003G111800, Gorai.003G112900, Gorai.003G123200, Gorai.003G125500, Gorai.003G127300, Gorai.003G155900, Gorai.003G156100, Gorai.003G167400, Gorai.003G178300, Gorai.003G182300, Gorai.003G182800, Gorai.003G183400, Gorai.004G002300, Gorai.004G011500, Gorai.004G015500, Gorai.004G022100, Gorai.004G024200, Gorai.004G025300, Gorai.004G034500,
Gorai.004G037600, Gorai.004G059200, Gorai.004G060800, Gorai.004G099800, Gorai.004G101300, Gorai.004G103900, Gorai.004G123800, Gorai.004G133000, Gorai.004G133600, Gorai.004G138900, Gorai.004G147200, Gorai.004G148000, Gorai.004G163400, Gorai.004G167200, Gorai.004G181100, Gorai.004G182600, Gorai.004G189000, Gorai.004G189300, Gorai.004G195900, Gorai.004G202200, Gorai.004G219700, Gorai.004G230100, Gorai.004G232500, Gorai.004G262400, Gorai.004G276100,
Gorai.004G276200, Gorai.004G278900, Gorai.004G292900, Gorai.005G008500, Gorai.005G014800, Gorai.005G024800, Gorai.005G062800, Gorai.005G063200, Gorai.005G065300, Gorai.005G071100, Gorai.005G074000, Gorai.005G082600, Gorai.005G099000, Gorai.005G104400, Gorai.005G143600, Gorai.005G144800, Gorai.005G159000, Gorai.005G175500, Gorai.005G190200, Gorai.005G202200, Gorai.005G205900, Gorai.005G214500, Gorai.005G220200, Gorai.005G221100, Gorai.005G232600,
Gorai.005G236400, Gorai.005G245600, Gorai.005G259600, Gorai.006G002600, Gorai.006G005800, Gorai.006G010800, Gorai.006G013100, Gorai.006G062800, Gorai.006G064800, Gorai.006G064900, Gorai.006G075700, Gorai.006G080600, Gorai.006G095400, Gorai.006G111300, Gorai.006G116000, Gorai.006G124400, Gorai.006G129700, Gorai.006G132000, Gorai.006G132100, Gorai.006G140500, Gorai.006G145100, Gorai.006G146500, Gorai.006G161500, Gorai.006G192700, Gorai.006G196200,
Gorai.006G217500, Gorai.006G227200, Gorai.006G236900, Gorai.006G241900, Gorai.006G248200, Gorai.006G257300, Gorai.006G259500, Gorai.006G261900, Gorai.007G001800, Gorai.007G019700, Gorai.007G025800, Gorai.007G044100, Gorai.007G049000, Gorai.007G052000, Gorai.007G053100, Gorai.007G054400, Gorai.007G069700, Gorai.007G071300, Gorai.007G078400, Gorai.007G083100, Gorai.007G105700, Gorai.007G111100, Gorai.007G112200, Gorai.007G120000, Gorai.007G121300,
Gorai.007G129900, Gorai.007G134700, Gorai.007G141000, Gorai.007G145100, Gorai.007G145200, Gorai.007G156800, Gorai.007G166300, Gorai.007G177400, Gorai.007G193400, Gorai.007G194500, Gorai.007G202800, Gorai.007G241000, Gorai.007G241800, Gorai.007G251500, Gorai.007G253700, Gorai.007G263300, Gorai.007G264700, Gorai.007G296200, Gorai.007G297400, Gorai.007G306500, Gorai.007G308700, Gorai.007G323500, Gorai.007G329300, Gorai.007G332600, Gorai.007G333200,
Gorai.007G333800, Gorai.007G334400, Gorai.007G339100, Gorai.007G345300, Gorai.007G346100, Gorai.007G357500, Gorai.007G364900, Gorai.007G366200, Gorai.007G373600, Gorai.007G373700, Gorai.008G003300, Gorai.008G003500, Gorai.008G009600, Gorai.008G019000, Gorai.008G020200, Gorai.008G025700, Gorai.008G030400, Gorai.008G031200, Gorai.008G033700, Gorai.008G035700, Gorai.008G037400, Gorai.008G044600, Gorai.008G055800, Gorai.008G087600, Gorai.008G101900,
Gorai.008G113600, Gorai.008G115400, Gorai.008G115900, Gorai.008G150800, Gorai.008G153300, Gorai.008G169400, Gorai.008G171800, Gorai.008G178200, Gorai.008G183600, Gorai.008G188900, Gorai.008G191600, Gorai.008G195200, Gorai.008G198200, Gorai.008G201800, Gorai.008G204200, Gorai.008G215000, Gorai.008G224500, Gorai.008G226000, Gorai.008G237400, Gorai.008G259600, Gorai.008G287900, Gorai.009G003200, Gorai.009G029000, Gorai.009G037700, Gorai.009G040900,
Gorai.009G041000, Gorai.009G041700, Gorai.009G053800, Gorai.009G058600, Gorai.009G061600, Gorai.009G061700, Gorai.009G069500, Gorai.009G103200, Gorai.009G113700, Gorai.009G116200, Gorai.009G123400, Gorai.009G128200, Gorai.009G130700, Gorai.009G132200, Gorai.009G133000, Gorai.009G133800, Gorai.009G136500, Gorai.009G145500, Gorai.009G147400, Gorai.009G148700, Gorai.009G154500, Gorai.009G175100, Gorai.009G175800, Gorai.009G179900, Gorai.009G181900,
Gorai.009G183000, Gorai.009G192400, Gorai.009G202400, Gorai.009G205700, Gorai.009G217400, Gorai.009G239400, Gorai.009G252300, Gorai.009G271600, Gorai.009G276700, Gorai.009G288900, Gorai.009G290300, Gorai.009G295800, Gorai.009G297600, Gorai.009G321500, Gorai.009G336700, Gorai.009G358500, Gorai.009G358600, Gorai.009G382800, Gorai.009G386200, Gorai.009G388200, Gorai.009G393300, Gorai.009G399800, Gorai.009G404700, Gorai.009G405100, Gorai.009G416300,
Gorai.010G020400, Gorai.010G024200, Gorai.010G024400, Gorai.010G032100, Gorai.010G047300, Gorai.010G060500, Gorai.010G062400, Gorai.010G074400, Gorai.010G077300, Gorai.010G084800, Gorai.010G093000, Gorai.010G093400, Gorai.010G117900, Gorai.010G123200, Gorai.010G143300, Gorai.010G143800, Gorai.010G145400, Gorai.010G146700, Gorai.010G162700, Gorai.010G169700, Gorai.010G172100, Gorai.010G173800, Gorai.010G174400, Gorai.010G189200, Gorai.010G207700,
Gorai.010G212000, Gorai.010G213400, Gorai.010G213500, Gorai.010G213600, Gorai.010G213900, Gorai.010G216400, Gorai.010G226600, Gorai.010G227500, Gorai.010G243200, Gorai.010G248500, Gorai.010G249500, Gorai.010G250300, Gorai.011G004300, Gorai.011G009800, Gorai.011G021400, Gorai.011G021600, Gorai.011G037300, Gorai.011G050000, Gorai.011G053900, Gorai.011G056900, Gorai.011G057900, Gorai.011G096000, Gorai.011G103900, Gorai.011G111300, Gorai.011G111600,
Gorai.011G116600, Gorai.011G120800, Gorai.011G126300, Gorai.011G135300, Gorai.011G144600, Gorai.011G147300, Gorai.011G148400, Gorai.011G164300, Gorai.011G169700, Gorai.011G180000, Gorai.011G200300, Gorai.011G207000, Gorai.011G210500, Gorai.011G230700, Gorai.011G242100, Gorai.011G247700, Gorai.011G270500, Gorai.011G276800, Gorai.011G277800, Gorai.011G278100, Gorai.011G293100, Gorai.011G293700, Gorai.012G000900, Gorai.012G002100, Gorai.012G014600,
Gorai.012G019800, Gorai.012G042300, Gorai.012G044800, Gorai.012G074700, Gorai.012G076400, Gorai.012G079000, Gorai.012G079500, Gorai.012G096100, Gorai.012G104000, Gorai.012G105700, Gorai.012G110900, Gorai.012G114300, Gorai.012G146600, Gorai.012G148600, Gorai.012G161900, Gorai.012G170900, Gorai.013G017800, Gorai.013G021400, Gorai.013G023200, Gorai.013G023400, Gorai.013G025500, Gorai.013G033000, Gorai.013G040000, Gorai.013G045300, Gorai.013G068800,
Gorai.013G078200, Gorai.013G090100, Gorai.013G090800, Gorai.013G097600, Gorai.013G099400, Gorai.013G104500, Gorai.013G117200, Gorai.013G131200, Gorai.013G138800, Gorai.013G146700, Gorai.013G148100, Gorai.013G155300, Gorai.013G174000, Gorai.013G177800, Gorai.013G186600, Gorai.013G197100, Gorai.013G208900, Gorai.013G219900, Gorai.013G224100, Gorai.013G233600, Gorai.013G241900, Gorai.013G243300, Gorai.013G267000, Gorai.N011100, Gorai.N018700

Regulon: Gorai.001G143200 targets
